Pathway: Caffeine metabolism - Ricinus communis (castor bean)
KEGG pathway rcu00232
Organism: Ricinus communis (castor bean) (Eukaryotes > Plants > Eudicots > Spurge family)
Projected from a reference pathway through KEGG orthologs, so not all of it need apply to this organism.
Class: Metabolism > Biosynthesis of other secondary metabolites

Reactions:
* 1-Methylxanthine => 1-Methyluric acid. 1-Methylxanthine + H2O + Oxygen <=> 1-Methyluric acid + Hydrogen peroxide (R07942, EC 1.17.3.2). Catalysed by xanthine dehydrogenase/oxidase: 8274436.
* 1,3,7-Trimethyluric acid => 3,6,8-Trimethylallantoin. 1,3,7-Trimethyluric acid + Oxygen + 2 H2O <=> 3,6,8-Trimethylallantoin + CO2 + Hydrogen peroxide (R07981, EC 1.7.3.3). Catalysed by urate oxidase: 8272393.
* 1,7-Dimethylxanthine => 1,7-Dimethyluric acid. 1,7-Dimethylxanthine + Oxygen + H2O <=> 1,7-Dimethyluric acid + Hydrogen peroxide (R07977, EC 1.17.3.2). Catalysed by xanthine dehydrogenase/oxidase: 8274436.
* Theobromine => 3,7-Dimethyluric acid. Theobromine + H2O + Oxygen <=> 3,7-Dimethyluric acid + Hydrogen peroxide (R07978, EC 1.17.3.2). Catalysed by xanthine dehydrogenase/oxidase: 8274436.
* 7-Methylxanthine => 7-Methyluric acid. 7-Methylxanthine + Oxygen + H2O <=> 7-Methyluric acid + Hydrogen peroxide (R07979, EC 1.17.3.2). Catalysed by xanthine dehydrogenase/oxidase: 8274436.
